# Carbohydrate metabolism > trehalose metabolism > trehalose-6-phosphate synthase

Organism: Cyanidioschyzon merolae
Source: MapMan bin assignment (Mercator4 X4, Ensembl Plants 39)

Genes assigned to this bin (1):
- CYME_CMO053C (alpha,alpha-trehalose-phosphate synthase)

Identifier: 3.3.1
Parent bin: Carbohydrate metabolism > trehalose metabolism
